Porphyrin and chlorophyll metabolism in unclassified Anaerobutyricum (metagenomic species pangenome msp_0358)
Subsystem of Gut microbiome atlas model msp_0358, a genome-scale metabolic model of unclassified Anaerobutyricum (metagenomic species pangenome msp_0358). It holds 42 reactions.
The model file names no subsystems; reactions are grouped by the subsystem or pathway that their identifiers have in BiGG, VMH, KEGG or MetaCyc, so a group may be only a fragment of its pathway.

1. 5-Aminolevulinate hydro-lyase(adding 5-aminolevulinate and (rxn00029), EC 4.2.1.24
   2 5-Aminolevulinate → 2 H2O + H+ + Porphobilinogen  (cytosol)

2. Porphobilinogen ammonia-lyase (polymerizing) (rxn00060), EC 2.5.1.61, 4.3.1.8
   H2O + 4 Porphobilinogen → 4 NH3 + Hydroxymethylbilane  (cytosol)

3. Hydroxymethylbilane hydro-lyase(cyclizing) (rxn02264), EC 4.2.1.75
   Hydroxymethylbilane ⇌ H2O + UroporphyrinogenIII  (cytosol)

4. S-Adenosyl-L-methionine:uroporphyrin-III C-methyltransferase (rxn02287), EC 2.1.1.107
   2 S-Adenosyl-L-methionine + UroporphyrinogenIII ⇌ 2 S-Adenosyl-homocysteine + 2 H+ + Precorrin 2  (cytosol)

5. S-Adenosyl-L-methionine:precorrin-4 C20-methyltransferase (rxn02775), EC 2.1.1.130
   S-Adenosyl-L-methionine + H+ + Precorrin 2 ⇌ S-Adenosyl-homocysteine + Precorrin 3A  (cytosol)

6. S-Adenosyl-L-methionine:1-precorrin-6Y C5,15-methyltransferase (rxn03491), EC 2.1.1.132
   2 S-Adenosyl-L-methionine + Precorrin 6B ⇌ CO2 + 2 S-Adenosyl-homocysteine + 2 H+ + Precorrin 8  (cytosol)

7. S-Adenosyl-L-methionine:precorrin-3B C17-methyltransferase (rxn03513), EC 2.1.1.131
   S-Adenosyl-L-methionine + Precorrin 3B ⇌ S-Adenosyl-homocysteine + 2 H+ + Precorrin 4  (cytosol)

8. S-adenosyl-L-methionine:precorrin-4 C11 methyltransferase (rxn03514), EC 2.1.1.133
   S-Adenosyl-L-methionine + Precorrin 4 ⇌ S-Adenosyl-homocysteine + H+ + Precorrin 5  (cytosol)

9. precorrin-3B C17-methyltransferase (rxn04047), EC 2.1.1.131
   S-Adenosyl-L-methionine + Cobalt-precorrin 3 ⇌ S-Adenosyl-homocysteine + H+ + Cobalt-precorrin 4  (cytosol)

10. cobalt-precorrin-4 methyltransferase (rxn04048), EC 2.1.1.133
   S-Adenosyl-L-methionine + Cobalt-precorrin 4 ⇌ S-Adenosyl-homocysteine + Cobalt-precorrin 5  (cytosol)

11. rxn07587, EC 2.1.1.195
   S-Adenosyl-homocysteine + H+ + Cobalt-precorrin 6 → S-Adenosyl-L-methionine + Cobalt-precorrin 5B  (cytosol)

12. coproporphyrinogen-III:S-adenosyl-L-methionine (rxn04704), EC 1.3.99.22
   2 S-Adenosyl-L-methionine + CoproporphyrinogenIII ⇌ 2 CO2 + 2 L-Methionine + ProtoporphyrinogenIX + 2 5'-Deoxyadenosine  (cytosol)

13. S-adenosyl-L-methionine:cobalt-factor-II C20-methyltransferase (rxn14270), EC 2.1.1.151
   S-Adenosyl-L-methionine + Cobalt-precorrin 2 ⇌ S-Adenosyl-homocysteine + Cobalt-factor III  (cytosol)

14. rxn07588, EC 2.1.1.-, 2.1.1.132
   S-Adenosyl-homocysteine + H+ + Cobalt-precorrin 7 → S-Adenosyl-L-methionine + Cobalt-precorrin 6B  (cytosol)

15. precorrin-6A reductase (rxn04050), EC 1.3.1.54
   NADPH + H+ + Cobalt-precorrin 6 ⇌ NADP + Cobalt-precorrin 6B  (cytosol)

16. rxn07586, EC 3.7.1.12
   H+ + Acetaldehyde + Cobalt-precorrin 5B → H2O + Cobalt-precorrin 5  (cytosol)

17. Precorrin 8X 11,12-methylmutase (rxn03512), EC 5.4.1.2
   H+ + Precorrin 8 ⇌ Hydrogenobyrinate  (cytosol)

18. rxn06887, EC 6.3.5.9
   2 H2O + 2 ATP + 2 L-Glutamine + Hydrogenobyrinate ⇌ 2 ADP + 2 Phosphate + 2 L-Glutamate + 2 H+ + Hydrogenobyrinate diamide  (cytosol)

19. adenosylcobyric acid synthase (glutamine-hydrolysing) (rxn03540), EC 6.3.5.10
   4 H2O + 4 ATP + 4 L-Glutamine + Adenosyl cobyrinate diamide ⇌ 4 ADP + 4 Phosphate + 4 L-Glutamate + 4 H+ + Adenosylcobyric acid  (cytosol)

20. L-Glutamate:tRNA(Glu) ligase (AMP-forming) (rxn06937), EC 6.1.1.17, 6.1.1.24
   ATP + L-Glutamate + H+ + tRNA-Glu → PPi + AMP + L-Glutamyl-tRNA-Glu  (cytosol)

21. L-glutamate-semialdehyde: NADP+ (rxn06591), EC 1.2.1.70
   NADPH + H+ + L-Glutamyl-tRNA-Glu ⇌ NADP + L-Glutamate1-semialdehyde + tRNA-Glu  (cytosol)

22. (S)-4-Amino-5-oxopentanoate 4,5-aminomutase (rxn01629), EC 5.4.3.8
   5-Aminolevulinate ⇌ L-Glutamate1-semialdehyde  (cytosol)

23. rxn06979, EC 6.3.1.-
   2 H2O + 2 ATP + 2 L-Glutamine + Cobyrinate ⇌ 2 ADP + 2 Phosphate + 2 L-Glutamate + 2 H+ + Cob(II)yrinate diamide  (cytosol)

24. adenosylcobyric acid:(R)-1-aminopropan-2-yl phosphate ligase (rxn04384), EC 6.3.1.10
   ATP + (R)-1-Aminopropan-2-yl phosphate + Adenosylcobyric acid ⇌ ADP + Phosphate + 2 H+ + Adenosyl cobinamide phosphate  (cytosol)

25. Adenosyl cobinamide kinase (rxn03536), EC 2.7.1.156
   ADP + H+ + Adenosyl cobinamide phosphate → ATP + Adenosyl cobinamide  (cytosol)

26. adenosylcobinamide amidohydrolase (rxn03541), EC 3.5.1.90
   H2O + Adenosyl cobinamide → 1-Aminopropan-2-ol + Adenosylcobyric acid  (cytosol)

27. ATP:cobinamide Cobeta-adenosyltransferase (rxn05029), EC 2.5.1.17
   Triphosphate + Adenosyl cobinamide → ATP + Cobinamide  (cytosol)

28. adenosylcobyric acid:(R)-1-aminopropan-2-ol ligase (ADP-forming) (rxn05054), EC 6.3.1.10
   ADP + Phosphate + H+ + Adenosyl cobinamide → ATP + 1-Aminopropan-2-ol + Adenosylcobyric acid  (cytosol)

29. Adenosyl cobinamide phosphate guanyltransferase (rxn03537), EC 2.7.7.62
   GTP + H+ + Adenosyl cobinamide phosphate ⇌ PPi + Adenosylcobinamide-GDP  (cytosol)

30. Adenosylcobalamin 5'-phosphate synthase (rxn03538), EC 2.7.8.26
   alpha-Ribazole + Adenosylcobinamide-GDP ⇌ GMP + Calomide  (cytosol)

31. cob(I)alamin adenosyltransferase (rxn08194), EC 2.5.1.17
   ATP + Cbl ⇌ Calomide + Triphosphate  (cytosol)

32. ATP:cob(I)yrinic acid-a,c-diamide Cobeta-adenosyltransferase (rxn03535), EC 2.5.1.17
   Triphosphate + Adenosyl cobyrinate diamide → ATP + Cob(I)yrinate diamide  (cytosol)

33. rxn04413, EC 2.7.1.156
   GDP + H+ + Adenosyl cobinamide phosphate → GTP + Adenosyl cobinamide  (cytosol)

34. S-Adenosyl-L-methionine:uroporphyrin-III C-methyltransferase (rxn02056), EC 4.99.1.4
   2 H+ + Siroheme → Sirohydrochlorin + Fe2+  (cytosol)

35. S-Adenosyl-L-methionine:uroporphyrin-III C-methyltransferase (rxn02774), EC 1.3.1.76, 2.1.1.107
   NADH + H+ + Sirohydrochlorin → NAD + Precorrin 2  (cytosol)

36. Coproporphyrinogen:oxygen oxidoreductase(decarboxylating) (rxn02303), EC 1.3.3.3
   O2 + 2 H+ + CoproporphyrinogenIII → 2 H2O + 2 CO2 + ProtoporphyrinogenIX  (cytosol)

37. Nicotinate-nucleotide:dimethylbenzimidazole (rxn02897), EC 2.4.2.21
   Nicotinate ribonucleotide + Dimethylbenzimidazole ⇌ H+ + Niacin + alpha-Ribazole 5'-phosphate  (cytosol)

38. alpha-ribazole 5-phosphate phosphatase (rxn03150), EC 3.1.3.73
   H2O + alpha-Ribazole 5'-phosphate → Phosphate + H+ + alpha-Ribazole  (cytosol)

39. precorrin-6Y:NADP+ oxidoreductase (rxn03492), EC 1.3.1.54
   NADP + Precorrin 6B ⇌ NADPH + H+ + Precorrin 6A  (cytosol)

40. sirohydrochlorin cobalt-lyase (rxn04045), EC 4.99.1.3
   Cobalt-precorrin 2 → 2 H+ + Co2+ + Sirohydrochlorin  (cytosol)

41. precorrin-8X methylmutase (rxn04052), EC 5.4.1.2
   Cobalt-precorrin 8 ⇌ Cobyrinate  (cytosol)

42. L-threonine-O-3-phosphate carboxy-lyase (rxn04385), EC 4.1.1.81
   H+ + L-Threonine phosphate → CO2 + (R)-1-Aminopropan-2-yl phosphate  (cytosol)